Lipid and atherosclerosis - Bison bison bison (American bison)
KEGG pathway bbis05417
Organism: Bison bison bison (American bison) (Eukaryotes > Animals > Mammals > Artiodactyla)
The steps and any description are KEGG's general ones. This genome's genes are matched to them by orthology.
Class: Human Diseases > Cardiovascular disease

Interactions and regulation (reference wiring, genes placed by orthology):
  [Protein]-N(epsilon)-(carboxymethyl)lysine/[Protein]-N(epsilon)-(carboxyethyl)lysine/[Protein]-pyrraline activates OLR1 and AGER.
  AGER indirectly activates Hydrogen peroxide/Superoxide.
  AGER indirectly activates the complex of RAC1 + CYBB + 104991474 [CYBA] + NCF1 + NCF2 + NCF4.
  The complex of RAC1 + CYBB + 104991474 [CYBA] + NCF1 + NCF2 + NCF4 activates Hydrogen peroxide/Superoxide.
  Hydrogen peroxide/Superoxide indirectly activates SRC.
  SRC activates RAC1, CDC42 and HRAS/KRAS/NRAS.
  SRC indirectly activates JAK2.
  JAK2 activates STAT3 by phosphorylation.
  HRAS/KRAS/NRAS activates MAPK3/104995620 [ERK] and MAPK12 group (MAPK12, MAPK11, MAPK14, MAPK13).
  MAPK12 group indirectly activates NFKB1/RELA.
  NFKB1/RELA represses expression of NOS3 and BCL2.
  NFKB1/RELA activates SELE, SELP, ICAM1, 104981725 [VCAM1]/104981726 [VCAM1], 105003994 [CCL2], 104987314 [IL8]/104987320 [IL8], MMP1/MMP3/MMP9, FAS, IL1B, IL6 and TNF.
  MAPK3/104995620 [ERK] indirectly activates NFKB1/RELA.
  CDC42 activates MAP2K4/MAP2K7 and MAP2K3/MAP2K6.
  MAP2K3/MAP2K6 activates MAPK12 group by phosphorylation.
  MAP2K4/MAP2K7 activates MAPK9/MAPK10/MAPK8 by phosphorylation.
  MAPK9/MAPK10/MAPK8 activates FOS/JUN by phosphorylation.
  FOS/JUN induces expression of 105003994 [CCL2], ICAM1 and 104987314 [IL8]/104987320 [IL8].
  RAC1 activates MAP2K4/MAP2K7 and MAP2K3/MAP2K6.
  OLR1 activates ROCK2.
  OLR1 binds ARHGEF1.
  OLR1 indirectly activates MAPK9/MAPK10/MAPK8, PRKCA and the complex of RAC1 + CYBB + 104991474 [CYBA] + NCF1 + NCF2 + NCF4.
  ARHGEF1 activates MMP1 and RHOA.
  MMP1 activates RHOA.
  RHOA activates ROCK2.
  ROCK2 inhibits NOS3 by phosphorylation.
  PRKCA indirectly activates POU2F3/POU2F1/POU2F2.
  POU2F3/POU2F1/POU2F2 induces expression of OLR1, CD40 and CD40LG.
  POU2F3/POU2F1/POU2F2 represses expression of 104990991 [CYP1A1] group (104990991 [CYP1A1], 105002568 [CYP2J], 105002577 [CYP2J], 105002593 [CYP2J], 105002602 [CYP2J], 105002609 [CYP2J]).
  MAPK9/MAPK10/MAPK8 indirectly inhibits SOD2.
  PIK3CD group (PIK3CD, PIK3CA, PIK3CB, PIK3R3, PIK3R1, 104992716 [PIK3R1_2_3]) activates Phosphatidylinositol-3,4,5-trisphosphate.
  Phosphatidylinositol-3,4,5-trisphosphate activates AKT2 group (AKT2, 104986245 [AKT], 104989637 [AKT], 105003597 [AKT]).
  AKT2 group activates BCL2L1/104980990 [BCL2L1] and BCL2.
  AKT2 group activates NOS3 by phosphorylation.
  AKT2 group inhibits BAX and BAD by phosphorylation.
  HSPD1 group (HSPD1, HSPA8, HSPA1L, HSPA6, HSPA2, HSPA4, HSP90AA1, HSP90AB1, HSP90B1) activates TLR2.
  TLR2 activates the complex of MYD88 + TIRAP.
  NCF1 indirectly activates Hydrogen peroxide/Superoxide.
  LBP binds CD14.
  CD14 activates TLR4.
  TLR4 activates the complex of MYD88 + TIRAP and TICAM2.
  TICAM2 activates TICAM1.
  TICAM1 activates the complex of TRAF3 + MIB1/MIB2.
  The complex of TRAF3 + MIB1/MIB2 activates TANK.
  TANK activates the complex of TBK1 + IKBKE.
  The complex of TBK1 + IKBKE activates IRF7 and IRF3 by phosphorylation.
  IRF7 induces expression of IFNB1 group (IFNB1, 104984810 [IFNA], 104985507 [IFNA], 104989082 [IFNA], 104992606 [IFNA], 104994732 [IFNA], 104995056 [IFNA], 104996675 [IFNA], 104997583 [IFNA], 104999951 [IFNA], 105000964 [IFNA], 105003125 [IFNA], 104983695 [IFNB], 104996149 [IFNB], 105000962 [IFNB], 105000963 [IFNB]).
  IRF3 induces expression of IFNB1 group.
  LY96 binds TLR4.
  MYD88 activates the complex of 104991529 [IRAK1] + TRAF6 + IRAK4.
  TRAF6 activates the complex of MAP3K7 + TAB1 + TAB2.
  MAP3K7 activates CHUK/IKBKB, MAP2K3/MAP2K6 and MAP2K4/MAP2K7 by phosphorylation.
  CHUK/IKBKB phosphorylates NFKBIA.
  NFKB1/RELA induces expression of SELE, SELP, ICAM1, 104981725 [VCAM1]/104981726 [VCAM1], 105003994 [CCL2], 104987314 [IL8]/104987320 [IL8], MMP1/MMP3/MMP9, FAS, IL1B, IL6 and TNF.
  104994511 [CD36]/104994513 [CD36]/104994562 [CD36] binds LYN.
  LYN activates PTK2 and VAV1/VAV3/VAV2.
  VAV1/VAV3/VAV2 activates RAC1.
  RAC1 activates the complex of CYBB + 104991474 [CYBA] + NCF1 + NCF2 + NCF4.
  The complex of PPARG + RXRB group (RXRB, RXRG, 104986307 [RXRA], 104988000 [RXRA]) induces expression of 104994511 [CD36]/104994513 [CD36]/104994562 [CD36] and PPARG.
  TLR2/TLR4/TLR6 activates the complex of MYD88 + TIRAP.
  TLR2/TLR4/TLR6 indirectly activates MAPK3/104995620 [ERK].
  MAPK3/104995620 [ERK] indirectly activates RAP1A/RAP1B.
  RAP1A/RAP1B activates RAC1.
  OLR1 indirectly activates the complex of CYBB + 104991474 [CYBA] + NCF1 + NCF2 + NCF4.
  104991474 [CYBA] activates Hydrogen peroxide/Superoxide.
  Hydrogen peroxide/Superoxide indirectly activates NFKB1/RELA.
  NFKB1/RELA induces expression of CCL5, 105004026 [CCL3]/105004028 [CCL3]/105004031 [CCL3], 104987311 [CXCL1_2_3]/104987339 [CXCL1_2_3], IL12A/IL12B, NLRP3, IL18 and OLR1.
  MYD88 activates the complex of 104991529 [IRAK1] + TRAF6 + IRAK4.
  Calcium cation activates CAMK2B group (CAMK2B, CAMK2A, CAMK2G, CAMK2D).
  CAMK2B group indirectly activates Hydrogen peroxide.
  TRAF6 activates the complex of MAP3K7 + TAB1 + TAB2.
  The complex of MAP3K7 + TAB1 + TAB2 activates CHUK/IKBKB by phosphorylation.
  NFKBIA dissociates from NFKB1/RELA.
  HSPA5 inhibits ATF6, EIF2AK3 and ERN1.
  ERN1 activates TRAF2.
  TRAF2 activates MAP3K7, MAP3K5 and XBP1.
  MAP3K5 activates MAPK9/MAPK10/MAPK8 by phosphorylation.
  MAP3K7 indirectly activates NFKB1/RELA.
  EIF2AK3 activates EIF2S1.
  EIF2S1 activates ATF4.
  ATF4 induces expression of DDIT3.
  DDIT3 induces expression of ERO1A.
  ERO1A indirectly activates ITPR1.
  NLRP3 binds 104986686 [PYCARD].
  104986686 [PYCARD] binds 104982832 [CASP1].
  104982832 [CASP1] activates 104982832 [CASP1].
  104982832 [CASP1] activates IL1B and IL18.
  TNFSF10 activates 104984204 [TNFRSF10A_B]/104994580 [TNFRSF10A_B].
  104984204 [TNFRSF10A_B]/104994580 [TNFRSF10A_B] indirectly activates CASP8.
  CASP8 activates BID, CASP6, CASP3 and CASP7.
  VLDLR activates PIK3CD group.
  Phosphatidylinositol-3,4,5-trisphosphate activates PDPK1 and PLCB4 group (PLCB4, PLCB1, PLCB3, PLCB2, PLCG1).
  PLCB4 group activates D-myo-Inositol 1,4,5-trisphosphate.
  PDPK1 activates AKT2 group.
  AKT2 group inhibits GSK3B by phosphorylation.
  GSK3B inhibits NFATC1/NFATC2/NFATC3 by phosphorylation.
  Calcium cation binds CALML4 group (CALML4, CALML5, CALML3, CALM2, CALM1, CALML6, CALM3, 104998408 [CALM]).
  CALML4 group activates PPP3CC group (PPP3CC, PPP3CA, PPP3CB, PPP3R2, PPP3R1).
  PPP3CC group activates NFATC1/NFATC2/NFATC3 by dephosphorylation.
  TNF activates TNFRSF1A.
  TNFRSF1A indirectly activates CASP8.
  FASLG activates FAS.
  FAS indirectly activates CASP8.
  OLR1 indirectly inhibits BCL2.
  OLR1 indirectly induces expression of BAX.
  BCL2 inhibits BAX.
  104988504 [CYC]/104999778 [CYC]/105002922 [CYC] activates CASP9.
  104988504 [CYC]/104999778 [CYC]/105002922 [CYC] binds APAF1.
  CASP9 activates CASP6, CASP3 and CASP7.

Genes:
  PIK3CD (104996058): phosphatidylinositol 4,5-bisphosphate 3-kinase catalytic subunit delta isoform [K00922; EC 2.7.1.153]
  PIK3CA (104999978): phosphatidylinositol 4,5-bisphosphate 3-kinase catalytic subunit alpha isoform [K00922; EC 2.7.1.153]
  PIK3CB (105001799): phosphatidylinositol 4,5-bisphosphate 3-kinase catalytic subunit beta isoform [K00922; EC 2.7.1.153]
  PLCG1 (104980493): LOW QUALITY PROTEIN: 1-phosphatidylinositol 4,5-bisphosphate phosphodiesterase gamma-1 [K01116; EC 3.1.4.11]
  104982832: caspase-1-like [K01370; EC 3.4.22.36]
  MMP1 (104987807): interstitial collagenase [K01388; EC 3.4.24.7]
  MMP3 (104987808): stromelysin-1 [K01394; EC 3.4.24.17]
  MMP9 (104985049): matrix metalloproteinase-9 [K01403; EC 3.4.24.35]
  APAF1 (104982240): apoptotic protease-activating factor 1 isoform X1 [K02084]
  BAD (104987190): LOW QUALITY PROTEIN: bcl2-associated agonist of cell death [K02158]
  BAX (104995631): apoptosis regulator BAX [K02159]
  BCL2 (104999231): apoptosis regulator Bcl-2 isoform X1 [K02161]
  CALML4 (104984663): calmodulin-like protein 4 isoform X1 [K02183]
  CALML5 (104985977): calmodulin-like protein 5 [K02183]
  CALML3 (104986156): calmodulin-like protein 3 [K02183]
  CALM2 (104987616): calmodulin [K02183]
  CALM1 (104992321): calmodulin [K02183]
  CALML6 (104996088): LOW QUALITY PROTEIN: calmodulin-like protein 6 [K02183]
  CALM3 (104997723): calmodulin [K02183]
  104998408: calmodulin-alpha-like [K02183]
  CASP3 (104985538): caspase-3 [K02187; EC 3.4.22.56]
  NFKB1 (104994637): nuclear factor NF-kappa-B p105 subunit isoform X1 [K02580]
  104992716: phosphoinositide-3-kinase regulatory subunit alpha/beta/delta [K02649]
  PIK3R3 (104994333): phosphatidylinositol 3-kinase regulatory subunit gamma isoform X1 [K02649]
  PIK3R1 (104998445): phosphatidylinositol 3-kinase regulatory subunit alpha isoform X1 [K02649]
  PRKCA (105000525): protein kinase C alpha type [K02677; EC 2.7.11.13]
  HRAS (105003692): GTPase HRas [K02833]
  GSK3B (104992483): glycogen synthase kinase-3 beta isoform X1 [K03083; EC 2.7.11.26]
  TNF (104983770): tumor necrosis factor isoform X1 [K03156]
  TNFRSF1A (104992338): tumor necrosis factor receptor superfamily member 1A [K03158]
  CD40 (104985052): tumor necrosis factor receptor superfamily member 5 isoform X1 [K03160]
  CD40LG (104998211): CD40 ligand [K03161]
  TRAF2 (104982944): TNF receptor-associated factor 2 [K03173; EC 2.3.2.27]
  TRAF3 (104996935): TNF receptor-associated factor 3 [K03174]
  TRAF6 (104982477): TNF receptor-associated factor 6 [K03175; EC 2.3.2.27]
  EIF2S1 (104993460): eukaryotic translation initiation factor 2 subunit 1 [K03237]
  HSPA8 (104981421): heat shock cognate 71 kDa protein [K03283]
  HSPA1L (104983797): heat shock 70 kDa protein 1-like [K03283]
  HSPA6 (104999187): heat shock 70 kDa protein 6 [K03283]
  HSPD1 (105003623): 60 kDa heat shock protein, mitochondrial [K04077; EC 5.6.1.7]
  HSP90AA1 (104996944): heat shock protein HSP 90-alpha [K04079]
  HSP90AB1 (105005197): heat shock protein HSP 90-beta [K04079]
  PPP3CC (104992549): serine/threonine-protein phosphatase 2B catalytic subunit gamma isoform isoform X1 [K04348; EC 3.1.3.16]
  PPP3CA (104994644): serine/threonine-protein phosphatase 2B catalytic subunit alpha isoform [K04348; EC 3.1.3.16]
  PPP3CB (104997505): serine/threonine-protein phosphatase 2B catalytic subunit beta isoform isoform X1 [K04348; EC 3.1.3.16]
  RAP1A (104981626): ras-related protein Rap-1A [K04353]
  MAPK3 (104986748): mitogen-activated protein kinase 3 [K04371; EC 2.7.11.24]
  104995620: mitogen-activated protein kinase 1 [K04371; EC 2.7.11.24]
  ATF4 (104984118): cyclic AMP-dependent transcription factor ATF-4 [K04374]
  FOS (105000057): proto-oncogene c-Fos [K04379]
  FASLG (104995820): tumor necrosis factor ligand superfamily member 6 [K04389]
  FAS (104987521): tumor necrosis factor receptor superfamily member 6 [K04390]
  CD14 (104996353): monocyte differentiation antigen CD14 [K04391]
  RAC1 (104992794): ras-related C3 botulinum toxin substrate 1 [K04392]
  CDC42 (104981087): cell division control protein 42 homolog [K04393]
  CASP6 (105002081): caspase-6 [K04396; EC 3.4.22.59]
  CASP7 (105002606): caspase-7 [K04397; EC 3.4.22.60]
  CASP8 (105003655): caspase-8 [K04398; EC 3.4.22.61]
  CASP9 (104995965): caspase-9 isoform X1 [K04399; EC 3.4.22.62]
  TAB1 (104992373): TGF-beta-activated kinase 1 and MAP3K7-binding protein 1 [K04403]
  TAB2 (105004816): TGF-beta-activated kinase 1 and MAP3K7-binding protein 2 [K04404]
  MAP3K5 (104991715): mitogen-activated protein kinase kinase kinase 5 [K04426; EC 2.7.11.25]
  MAP3K7 (104984790): mitogen-activated protein kinase kinase kinase 7 isoform X1 [K04427; EC 2.7.11.25]
  MAP2K4 (104990873): dual specificity mitogen-activated protein kinase kinase 4 [K04430; EC 2.7.12.2]
  MAP2K7 (104979935): dual specificity mitogen-activated protein kinase kinase 7 [K04431; EC 2.7.12.2]
  MAP2K3 (104990647): dual specificity mitogen-activated protein kinase kinase 3 [K04432; EC 2.7.12.2]
  MAP2K6 (105000295): dual specificity mitogen-activated protein kinase kinase 6 isoform X1 [K04433; EC 2.7.12.2]
  MAPK9 (104981526): mitogen-activated protein kinase 9 isoform X1 [K04440; EC 2.7.11.24]
  MAPK10 (104992939): mitogen-activated protein kinase 10 isoform X1 [K04440; EC 2.7.11.24]
  MAPK8 (104998999): mitogen-activated protein kinase 8 isoform X1 [K04440; EC 2.7.11.24]
  MAPK12 (104981967): mitogen-activated protein kinase 12 [K04441; EC 2.7.11.24]
  MAPK11 (104981977): mitogen-activated protein kinase 11 [K04441; EC 2.7.11.24]
  MAPK14 (104994938): mitogen-activated protein kinase 14 isoform X1 [K04441; EC 2.7.11.24]
  MAPK13 (104994939): mitogen-activated protein kinase 13 [K04441; EC 2.7.11.24]
  NFATC1 (104999550): nuclear factor of activated T-cells, cytoplasmic 1 [K04446]
  JAK2 (105003509): tyrosine-protein kinase JAK2 [K04447; EC 2.7.10.2]
  JUN (105000175): transcription factor AP-1 [K04448]
  TP53 (104990761): cellular tumor antigen p53 isoform X1 [K04451]
  DDIT3 (104988119): DNA damage-inducible transcript 3 protein [K04452]
  104986245: RAC-gamma serine/threonine-protein kinase-like [K04456; EC 2.7.11.1]
  104989637: RAC-alpha serine/threonine-protein kinase-like [K04456; EC 2.7.11.1]
  AKT2 (104995356): RAC-beta serine/threonine-protein kinase [K04456; EC 2.7.11.1]
  105003597: RAC-gamma serine/threonine-protein kinase [K04456; EC 2.7.11.1]
  CHUK (105002719): inhibitor of nuclear factor kappa-B kinase subunit alpha isoform X1 [K04467; EC 2.7.11.10]
  RHOA (104997209): transforming protein RhoA [K04513]
  CAMK2B (104980419): calcium/calmodulin-dependent protein kinase type II subunit beta [K04515; EC 2.7.11.17]
  CAMK2A (104996314): calcium/calmodulin-dependent protein kinase type II subunit alpha isoform X1 [K04515; EC 2.7.11.17]
  CAMK2G (104997518): calcium/calmodulin-dependent protein kinase type II subunit gamma isoform X1 [K04515; EC 2.7.11.17]
  CAMK2D (105002056): calcium/calmodulin-dependent protein kinase type II subunit delta isoform X1 [K04515; EC 2.7.11.17]
  IL1B (104984411): interleukin-1 beta [K04519]
  SOD2 (104989284): superoxide dismutase [Mn], mitochondrial [K04564; EC 1.15.1.1]
  104980990: bcl-2-like protein 1 [K04570]
  BCL2L1 (104989915): bcl-2-like protein 1 [K04570]
  STAT3 (104990441): signal transducer and activator of transcription 3 isoform X1 [K04692]
  TNFSF10 (104985206): tumor necrosis factor ligand superfamily member 10 isoform X1 [K04721]
  104984204: tumor necrosis factor receptor superfamily member 10B-like [K04722]
  104994580: tumor necrosis factor receptor superfamily member 10B-like isoform X1 [K04722]
  BID (104992258): BH3-interacting domain death agonist isoform X1 [K04726]
  MYD88 (104985366): myeloid differentiation primary response protein MyD88 isoform X1 [K04729]
  104991529: LOW QUALITY PROTEIN: interleukin-1 receptor-associated kinase 1-like [K04730; EC 2.7.11.1]
  IRAK4 (105003529): interleukin-1 receptor-associated kinase 4 isoform X1 [K04733; EC 2.7.11.1]
  NFKBIA (104985237): NF-kappa-B inhibitor alpha [K04734]
  RELA (104987029): transcription factor p65 [K04735]
  ITPR1 (104991589): inositol 1,4,5-trisphosphate receptor type 1 [K04958]
  LBP (104980457): lipopolysaccharide-binding protein [K05399]
  LY96 (104993629): lymphocyte antigen 96 [K05400]
  TIRAP (104980709): toll/interleukin-1 receptor domain-containing adapter protein [K05403]
  IL6 (104987936): interleukin-6 [K05405]
  IL12A (104988502): interleukin-12 subunit alpha [K05406]
  105004026: C-C motif chemokine 3 [K05408]
  105004028: C-C motif chemokine 3 [K05408]
  105004031: C-C motif chemokine 3 [K05408]
  TICAM2 (105004467): TIR domain-containing adapter molecule 2 [K05409]
  TBK1 (104989798): serine/threonine-protein kinase TBK1 [K05410; EC 2.7.11.10]
  IRF3 (104995732): interferon regulatory factor 3 [K05411]
  104984810: interferon alpha [K05414]
  104985507: interferon alpha [K05414]
  104989082: interferon alpha [K05414]
  104992606: interferon alpha [K05414]
  104994732: interferon alpha [K05414]
  104995056: interferon alpha [K05414]
  104996675: interferon alpha [K05414]
  104997583: interferon alpha [K05414]
  104999951: interferon alpha [K05414]
  105000964: interferon alpha [K05414]
  105003125: interferon alpha [K05414]
  104983695: interferon beta [K05415]
  104996149: interferon beta [K05415]
  IFNB1 (105000961): interferon beta [K05415]
  105000962: interferon beta [K05415]
  105000963: interferon beta [K05415]
  IL12B (104999734): interleukin-12 subunit beta [K05425]
  IL18 (104981315): interleukin-18 isoform X1 [K05482]
  104987311: C-X-C motif chemokine 1/2/3 [K05505]
  104987339: C-X-C motif chemokine 1/2/3 [K05505]
  NFE2L2 (105002927): nuclear factor erythroid 2-related factor 2 [K05638]
  ABCA1 (104991148): ATP-binding cassette sub-family A member 1 [K05641]
  ABCG1 (104984958): ATP-binding cassette sub-family G member 1 isoform X1 [K05679]
  SRC (104980465): proto-oncogene tyrosine-protein kinase Src [K05704; EC 2.7.10.2]
  PTK2 (104984862): focal adhesion kinase 1 isoform X1 [K05725; EC 2.7.10.2]
  VAV1 (104979739): LOW QUALITY PROTEIN: proto-oncogene vav [K05730]
  VAV3 (104981704): guanine nucleotide exchange factor VAV3 isoform X1 [K05730]
  VAV2 (104983330): guanine nucleotide exchange factor VAV2 [K05730]
  TICAM1 (104979701): TIR domain-containing adapter molecule 1 [K05842]
  LYN (104987876): tyrosine-protein kinase Lyn isoform X1 [K05854; EC 2.7.10.2]
  PLCB4 (104984484): 1-phosphatidylinositol 4,5-bisphosphate phosphodiesterase beta-4 isoform X1 [K05858; EC 3.1.4.11]
  PLCB1 (104984486): 1-phosphatidylinositol 4,5-bisphosphate phosphodiesterase beta-1 [K05858; EC 3.1.4.11]
  PLCB3 (104987189): 1-phosphatidylinositol 4,5-bisphosphate phosphodiesterase beta-3 isoform X1 [K05858; EC 3.1.4.11]
  PLCB2 (104994462): 1-phosphatidylinositol 4,5-bisphosphate phosphodiesterase beta-2 [K05858; EC 3.1.4.11]
  104994511: platelet glycoprotein 4 [K06259]
  104994513: platelet glycoprotein 4-like [K06259]
  104994562: LOW QUALITY PROTEIN: platelet glycoprotein 4-like [K06259]
  PPP3R2 (104992083): calcineurin subunit B type 2 [K06268]
  PPP3R1 (104992445): calcineurin subunit B type 1 [K06268]
  PDPK1 (104988870): 3-phosphoinositide-dependent protein kinase 1 isoform X1 [K06276; EC 2.7.11.1]
  ICAM1 (104979830): intercellular adhesion molecule 1 [K06490]
  SELE (104986233): E-selectin [K06494]
  SELP (104986231): P-selectin [K06496]
  104981725: vascular cell adhesion protein 1-like [K06527]
  104981726: vascular cell adhesion protein 1-like isoform X1 [K06527]
  IKBKB (104993223): inhibitor of nuclear factor kappa-B kinase subunit beta isoform X1 [K07209; EC 2.7.11.10]
  IKBKE (104998823): inhibitor of nuclear factor kappa-B kinase subunit epsilon isoform X1 [K07211; EC 2.7.11.10]
  104990991: cytochrome P450 1A1 [K07408; EC 1.14.14.1]
  105002568: cytochrome P450 2J2-like [K07418; EC 1.14.14.1, 1.14.14.73, 1.14.14.74, 1.14.14.75]
  105002577: cytochrome P450 2J2-like isoform X1 [K07418; EC 1.14.14.1, 1.14.14.73, 1.14.14.74, 1.14.14.75]
  105002593: cytochrome P450 2J2-like [K07418; EC 1.14.14.1, 1.14.14.73, 1.14.14.74, 1.14.14.75]
  105002602: cytochrome P450 2J2-like [K07418; EC 1.14.14.1, 1.14.14.73, 1.14.14.74, 1.14.14.75]
  105002609: cytochrome P450 2J2-like [K07418; EC 1.14.14.1, 1.14.14.73, 1.14.14.74, 1.14.14.75]
  KRAS (105000225): GTPase KRas isoform X1 [K07827]
  NRAS (104981582): GTPase NRas [K07828]
  RAP1B (104989774): ras-related protein Rap-1b [K07836]
  104991474: cytochrome b-245, alpha polypeptide [K08009]
  NCF2 (104998082): neutrophil cytosol factor 2 isoform X1 [K08010]
  NCF1 (104998946): neutrophil cytosol factor 1 [K08011]
  NCF4 (105003405): neutrophil cytosol factor 4 isoform X1 [K08012]
  104986307: retinoid X receptor alpha [K08524]
  104988000: retinoid X receptor alpha [K08524]
  RXRB (104994893): retinoic acid receptor RXR-beta [K08525]
  RXRG (104997302): retinoic acid receptor RXR-gamma isoform X1 [K08526]
  PPARG (105004745): peroxisome proliferator-activated receptor gamma isoform X1 [K08530]
  104988504: cytochrome c [K08738]
  104999778: cytochrome c [K08738]
  105002922: cytochrome c [K08738]
  APOA1 (104981342): apolipoprotein A-I [K08757]
  APOA4 (104981344): apolipoprotein A-IV [K08760]
  OLR1 (105002130): oxidized low-density lipoprotein receptor 1 isoform X1 [K08763]
  ERN1 (105000492): serine/threonine-protein kinase/endoribonuclease IRE1 [K08852; EC 2.7.11.1, 3.1.26.-]
  EIF2AK3 (104984424): eukaryotic translation initiation factor 2-alpha kinase 3 [K08860; EC 2.7.11.1]
  XBP1 (104980220): X-box-binding protein 1 [K09027]
  ATF6 (104999179): cyclic AMP-dependent transcription factor ATF-6 alpha isoform X1 [K09054]
  POU2F3 (104981401): POU domain transcription factor, class 2 [K09364]
  POU2F1 (104992959): POU domain transcription factor, class 2 [K09364]
  POU2F2 (105005161): POU domain transcription factor, class 2 [K09364]
  IRF7 (104985722): interferon regulatory factor 7 [K09447]
  HSP90B1 (104998313): endoplasmin [K09487]
  HSPA4 (104991866): heat shock 70kDa protein 4 [K09489]
  HSPA5 (104991546): 78 kDa glucose-regulated protein [K09490; EC 5.6.1.10]
  104987314: interleukin 8 [K10030]
  104987320: interleukin 8 [K10030]
  TLR2 (104989153): toll-like receptor 2 [K10159]
  TLR4 (104994776): toll-like receptor 4 isoform X1 [K10160]
  TLR6 (104984011): toll-like receptor 6 [K10169]
  MIB1 (104980285): E3 ubiquitin-protein ligase MIB1 [K10645; EC 2.3.2.27]
  MIB2 (104995933): E3 ubiquitin-protein ligase MIB2 [K10645; EC 2.3.2.27]
  ERO1A (104984731): ERO1-like protein alpha [K10950; EC 1.8.4.-]
  ARHGEF1 (105005180): rho guanine nucleotide exchange factor 1 [K12330]
  LDLR (104979804): low-density lipoprotein receptor [K12473]
  CCL5 (105004018): C-C motif chemokine 5 [K12499]
  TANK (105002394): TRAF family member-associated NF-kappa-B activator isoform X1 [K12650]
  104986686: apoptosis-associated speck-like protein containing a CARD [K12799]
  NLRP3 (104993291): NACHT, LRR and PYD domains-containing protein 3 isoform X1 [K12800]
  NOS3 (105001191): nitric oxide synthase, endothelial [K13242; EC 1.14.13.39]
  APOB (104989018): apolipoprotein B-100 [K14462]
  105003994: C-C motif chemokine 2 [K14624]
  NFATC2 (104985118): LOW QUALITY PROTEIN: nuclear factor of activated T-cells, cytoplasmic 2 [K17332]
  NFATC3 (104996751): nuclear factor of activated T-cells, cytoplasmic 3 [K17333]
  ROCK2 (104997365): rho-associated protein kinase 2 isoform X1 [K17388; EC 2.7.11.39]
  AGER (104983965): receptor for advanced glycosylation end products [K19722]
  VLDLR (105003521): very low-density lipoprotein receptor [K20053]
  CYBB (104979895): NADPH oxidase 2 [K21421; EC 1.-.-.-]
  HSPA2 (104993480): heat shock-related 70 kDa protein 2 [K26598]
